# Aminobenzoate degradation - Photorhabdus asymbiotica
KEGG pathway pay00627
Organism: Photorhabdus asymbiotica (Prokaryotes > Bacteria > Enterobacteria > Photorhabdus)
Genes are placed on KEGG's reference pathway by orthology. The organism may not use every step.
Class: Metabolism > Xenobiotics biodegradation and metabolism

## Reactions
Benzoyl phosphate => Benzoate. Benzoyl phosphate + H2O <=> Benzoate + Orthophosphate (R01421, EC 3.6.1.7). Catalysed by acylphosphatase: PAU_02732.
Phenol => 4-Hydroxybenzoate. 4-Hydroxybenzoate <=> Phenol + CO2 (R01238, EC 4.1.1.61). Catalysed by flavin prenyltransferase: ubiX (PAU_01458).
Thiobenzamide => Thiobenzamide S-oxide. Thiobenzamide + Oxygen + NADPH + H+ <=> Thiobenzamide S-oxide + NADP+ + H2O (R07836, EC 1.14.13.-). Catalysed by monooxygenase: PAU_03843.
Thiobenzamide S-oxide => Thiobenzamide S,S-dioxide. Thiobenzamide S-oxide + NADPH + H+ + Oxygen <=> Thiobenzamide S,S-dioxide + NADP+ + H2O (R07837, EC 1.14.13.-). Catalysed by monooxygenase: PAU_03843.
Benzonitrile => Benzoate. Benzonitrile + 2 H2O <=> Benzoate + Ammonia (R05591, EC 3.5.5.1). Catalysed by nitrilase: PAU_03235, PAU_02090.
3-Hydroxy-5-oxohexanoate => 3-Hydroxy-5-oxohexanoyl-CoA. 3-Hydroxy-5-oxohexanoate + Acetyl-CoA <=> 3-Hydroxy-5-oxohexanoyl-CoA + Acetate (R07832, EC 2.8.3.8). Catalysed by acetate CoA/acetoacetate CoA-transferase alpha subunit: atoD (PAU_01020); acetate CoA/acetoacetate CoA-transferase beta subunit: atoA (PAU_01019).
